Heme O biosynthesis in Bacillus taeanensis

Class: Porphyrin-containing compound metabolism. Proteins placed by automatic annotation (unreviewed entries).

Sub-pathway: heme O from protoheme
Step 1 of 1: heme o synthase (EC 2.5.1.141). Genes: ctaB (DS031_09270, A0A366XVW7), ctaB (DS031_06665, A0A366XZP0)
  heme b + (2E,6E)-farnesyl diphosphate + H2O = Fe(II)-heme o + diphosphate [RHEA:28070]
